Pyridoxal 5'-phosphate biosynthesis in Nocardia pseudobrasiliensis

Class: Cofactor biosynthesis. Proteins placed by automatic annotation (unreviewed entries).

Member: pyridoxal 5'-phosphate synthase (glutamine hydrolyzing) (EC 4.3.3.6). Genes: pdxS (DFR76_103615, A0A370IDP7)
  aldehydo-D-ribose 5-phosphate + D-glyceraldehyde 3-phosphate + L-glutamine = pyridoxal 5'-phosphate + L-glutamate + phosphate + 3 H2O + H(+) [RHEA:31507]
Member: pyridoxal 5'-phosphate synthase (glutamine hydrolyzing) (EC 4.3.3.6); glutaminase (EC 3.5.1.2). Genes: pdxT (DFR76_103605, A0A370IDN9)
  aldehydo-D-ribose 5-phosphate + D-glyceraldehyde 3-phosphate + L-glutamine = pyridoxal 5'-phosphate + L-glutamate + phosphate + 3 H2O + H(+) [RHEA:31507]
  L-glutamine + H2O = L-glutamate + NH4(+) [RHEA:15889]
